Regulon: KN539405.1_FG012 targets
Species: Oryza longistaminata
Database: PlantRegMap
Method: promoter motif matches that lie in conserved elements or pass the FunTFBS conservation filter

Targets with a functional binding site (FunTFBS) (1):
KN538706.1_FG004

Targets with a motif in a conserved element (22):
KN538708.1_FG035 KN538713.1_FG013 KN538713.1_FG020 KN538715.1_FG060 KN538742.1_FG015 KN538791.1_FG051 KN538803.1_FG011 KN538815.1_FG003 KN538815.1_FG009 KN538833.1_FG008 KN538905.1_FG003 KN538919.1_FG008 KN539190.1_FG002 KN539204.1_FG001 KN539241.1_FG010 KN539293.1_FG002 KN539387.1_FG009 KN539421.1_FG004 KN540571.1_FG002 KN541787.1_FG001 KN542033.1_FG001 KN542900.1_FG001
